L-tryptophan degradation via kynurenine pathway in Comamonas kerstersii

Class: Amino-acid degradation. Proteins placed by automatic annotation (unreviewed entries).

Sub-pathway: L-kynurenine from L-tryptophan
Step 2 of 2: arylformamidase (EC 3.5.1.9). Genes: kynB (AS359_01445, A0A0W7YVY9)
  N-formyl-L-kynurenine + H2O = L-kynurenine + formate + H(+) [RHEA:13009]
